L-methionine biosynthesis via salvage pathway in Glaciihabitans tibetensis

Class: Amino-acid biosynthesis. Proteins placed by automatic annotation (unreviewed entries).

Sub-pathway: L-methionine from S-methyl-5-thio-alpha-D-ribose 1-phosphate
Step 2 of 6: methylthioribulose 1-phosphate dehydratase (EC 4.2.1.109). Genes: mtnB (B0I08_10719, A0A2T0VAA1)
  5-(methylsulfanyl)-D-ribulose 1-phosphate = 5-methylsulfanyl-2,3-dioxopentyl phosphate + H2O [RHEA:15549]
Step 3 of 6: acireductone synthase (EC 3.1.3.77). Genes: mtnC (B0I08_10720, A0A2T0VAQ9)
  5-methylsulfanyl-2,3-dioxopentyl phosphate + H2O = 1,2-dihydroxy-5-(methylsulfanyl)pent-1-en-3-one + phosphate [RHEA:21700]
Step 5 of 6: acireductone dioxygenase (Ni(2+)-requiring) (EC 1.13.11.53); acireductone dioxygenase (Fe(2+)-requiring) (EC 1.13.11.54). Genes: mtnD (B0I08_10713, A0A2T0VAA5)
  1,2-dihydroxy-5-(methylsulfanyl)pent-1-en-3-one + O2 = 3-(methylsulfanyl)propanoate + CO + formate + 2 H(+) [RHEA:14161]
  1,2-dihydroxy-5-(methylsulfanyl)pent-1-en-3-one + O2 = 4-methylsulfanyl-2-oxobutanoate + formate + 2 H(+) [RHEA:24504]
